MapMan bin: Cytoskeleton organisation > microfilament network > myosin microfilament-based motor protein activities > class XI myosin
Species: Durio zibethinus
Database: MapMan bin assignment (PLAZA 5.0)
Identifier: 20.2.4.1
Parent bin: Cytoskeleton organisation > microfilament network > myosin microfilament-based motor protein activities

Genes assigned to this bin (12):
- Duzib106G1291
- Duzib128G0361
- Duzib138G0634
- Duzib138G1862
- Duzib150G0166
- Duzib150G1538
- Duzib168G0447
- Duzib168G2381
- Duzib177G0968
- Duzib211G0550
- Duzib213G0306
- Duzib235G1291
